Pathway: Valine, leucine and isoleucine degradation - Clavibacter phaseoli
KEGG pathway cpha00280
Organism: Clavibacter phaseoli (Prokaryotes > Bacteria > Actinomycetota > Clavibacter)
Projected from a reference pathway through KEGG orthologs, so not all of it need apply to this organism.
Class: Metabolism > Amino acid metabolism

Reactions
L-Leucine <=> 4-Methyl-2-oxopentanoate. L-Leucine + 2-Oxoglutarate <=> 4-Methyl-2-oxopentanoate + L-Glutamate (R01090, EC 2.6.1.42). Catalysed by branched-chain amino acid aminotransferase: FGI33_07760.
4-Methyl-2-oxopentanoate + Thiamin diphosphate => 3-Methyl-1-hydroxybutyl-ThPP. 4-Methyl-2-oxopentanoate + Thiamin diphosphate <=> 3-Methyl-1-hydroxybutyl-ThPP + CO2 (R07601, EC 1.2.4.4). Catalysed by 2-oxoisovalerate dehydrogenase E1 component subunit alpha: FGI33_13310; 2-oxoisovalerate dehydrogenase E1 component subunit beta: FGI33_13315.
3-Methyl-1-hydroxybutyl-ThPP + Enzyme N6-(lipoyl)lysine <=> [Dihydrolipoyllysine-residue (2-methylpropanoyl)transferase] S-(3-methylbutanoyl)dihydrolipoyllysine + Thiamin diphosphate (R07602, EC 1.2.4.4). Catalysed by 2-oxoisovalerate dehydrogenase E1 component subunit alpha: FGI33_13310; 2-oxoisovalerate dehydrogenase E1 component subunit beta: FGI33_13315.
[Dihydrolipoyllysine-residue (2-methylpropanoyl)transferase] S-(3-methylbutanoyl)dihydrolipoyllysine => 3-Methylbutanoyl-CoA + Enzyme N6-(dihydrolipoyl)lysine. 3-Methylbutanoyl-CoA + Enzyme N6-(dihydrolipoyl)lysine <=> CoA + [Dihydrolipoyllysine-residue (2-methylpropanoyl)transferase] S-(3-methylbutanoyl)dihydrolipoyllysine (R04097, EC 2.3.1.168). Catalysed by 2-oxoisovalerate dehydrogenase E2 component (dihydrolipoyl transacylase): FGI33_13320.
Enzyme N6-(dihydrolipoyl)lysine => Enzyme N6-(lipoyl)lysine. Enzyme N6-(dihydrolipoyl)lysine + NAD+ <=> Enzyme N6-(lipoyl)lysine + NADH + H+ (R07618, EC 1.8.1.4). Catalysed by dihydrolipoyl dehydrogenase: lpdA (FGI33_04940).
Propanoyl-CoA => (S)-Methylmalonyl-CoA. ATP + Propanoyl-CoA + HCO3- <=> ADP + Orthophosphate + (S)-Methylmalonyl-CoA (R01859, EC 6.4.1.3). Catalysed by acetyl-CoA/propionyl-CoA/long-chain acyl-CoA carboxylase, biotin carboxylase, biotin carboxyl carrier protein: FGI33_08340; propionyl-CoA/long-chain acyl-CoA carboxylase carboxyl transferase subunit: FGI33_08300.
3-Methyl-2-oxobutanoic acid + Thiamin diphosphate => 2-Methyl-1-hydroxypropyl-ThPP. 3-Methyl-2-oxobutanoic acid + Thiamin diphosphate <=> 2-Methyl-1-hydroxypropyl-ThPP + CO2 (R07599, EC 1.2.4.4). Catalysed by 2-oxoisovalerate dehydrogenase E1 component subunit alpha: FGI33_13310; 2-oxoisovalerate dehydrogenase E1 component subunit beta: FGI33_13315.
2-Methyl-1-hydroxypropyl-ThPP + Enzyme N6-(lipoyl)lysine <=> [Dihydrolipoyllysine-residue (2-methylpropanoyl)transferase] S-(2-methylpropanoyl)dihydrolipoyllysine + Thiamin diphosphate (R07600, EC 1.2.4.4). Catalysed by 2-oxoisovalerate dehydrogenase E1 component subunit alpha: FGI33_13310; 2-oxoisovalerate dehydrogenase E1 component subunit beta: FGI33_13315.
(S)-3-Methyl-2-oxopentanoic acid + Thiamin diphosphate => 2-Methyl-1-hydroxybutyl-ThPP. (S)-3-Methyl-2-oxopentanoic acid + Thiamin diphosphate <=> 2-Methyl-1-hydroxybutyl-ThPP + CO2 (R07603, EC 1.2.4.4). Catalysed by 2-oxoisovalerate dehydrogenase E1 component subunit alpha: FGI33_13310; 2-oxoisovalerate dehydrogenase E1 component subunit beta: FGI33_13315.
Enzyme N6-(lipoyl)lysine + 2-Methyl-1-hydroxybutyl-ThPP => [Dihydrolipoyllysine-residue (2-methylpropanoyl)transferase] S-(2-methylbutanoyl)dihydrolipoyllysine + Thiamin diphosphate. 2-Methyl-1-hydroxybutyl-ThPP + Enzyme N6-(lipoyl)lysine <=> [Dihydrolipoyllysine-residue (2-methylpropanoyl)transferase] S-(2-methylbutanoyl)dihydrolipoyllysine + Thiamin diphosphate (R07604, EC 1.2.4.4). Catalysed by 2-oxoisovalerate dehydrogenase E1 component subunit alpha: FGI33_13310; 2-oxoisovalerate dehydrogenase E1 component subunit beta: FGI33_13315.
[Dihydrolipoyllysine-residue (2-methylpropanoyl)transferase] S-(2-methylbutanoyl)dihydrolipoyllysine => (S)-2-Methylbutanoyl-CoA + Enzyme N6-(dihydrolipoyl)lysine. (S)-2-Methylbutanoyl-CoA + Enzyme N6-(dihydrolipoyl)lysine <=> CoA + [Dihydrolipoyllysine-residue (2-methylpropanoyl)transferase] S-(2-methylbutanoyl)dihydrolipoyllysine (R03174, EC 2.3.1.168). Catalysed by 2-oxoisovalerate dehydrogenase E2 component (dihydrolipoyl transacylase): FGI33_13320.
2-Methylacetoacetyl-CoA => Propanoyl-CoA + Acetyl-CoA. Propanoyl-CoA + Acetyl-CoA <=> CoA + 2-Methylacetoacetyl-CoA (R00927, EC 2.3.1.16). Catalysed by acetyl-CoA acyltransferase: FGI33_04840.
Acetyl-CoA <=> Acetoacetyl-CoA. 2 Acetyl-CoA <=> CoA + Acetoacetyl-CoA (R00238, EC 2.3.1.16). Catalysed by acetyl-CoA acyltransferase: FGI33_04840.
[Dihydrolipoyllysine-residue (2-methylpropanoyl)transferase] S-(2-methylpropanoyl)dihydrolipoyllysine => 2-Methylpropanoyl-CoA + Enzyme N6-(dihydrolipoyl)lysine. 2-Methylpropanoyl-CoA + Enzyme N6-(dihydrolipoyl)lysine <=> CoA + [Dihydrolipoyllysine-residue (2-methylpropanoyl)transferase] S-(2-methylpropanoyl)dihydrolipoyllysine (R02662, EC 2.3.1.168). Catalysed by 2-oxoisovalerate dehydrogenase E2 component (dihydrolipoyl transacylase): FGI33_13320.
(S)-3-Hydroxyisobutyrate <=> (S)-Methylmalonate semialdehyde. (S)-3-Hydroxyisobutyrate + NAD+ <=> (S)-Methylmalonate semialdehyde + NADH + H+ (R05066, EC 1.1.1.31). Catalysed by 3-hydroxyisobutyrate dehydrogenase: FGI33_10980, FGI33_12105.
(S)-Methylmalonate semialdehyde => Methylmalonate. (S)-Methylmalonate semialdehyde + NAD+ + H2O <=> Methylmalonate + NADH + H+ (R03869, EC 1.2.1.3). Catalysed by aldehyde dehydrogenase (NAD+): FGI33_12100.
L-Valine <=> 3-Methyl-2-oxobutanoic acid. L-Valine + 2-Oxoglutarate <=> 3-Methyl-2-oxobutanoic acid + L-Glutamate (R01214, EC 2.6.1.42). Catalysed by branched-chain amino acid aminotransferase: FGI33_07760.
2-Methyl-3-oxopropanoate => Propanoyl-CoA. 2-Methyl-3-oxopropanoate + CoA + NAD+ <=> Propanoyl-CoA + CO2 + NADH + H+ (R00922, EC 1.2.1.27). Catalysed by malonate-semialdehyde dehydrogenase (acetylating) / methylmalonate-semialdehyde dehydrogenase: FGI33_09485.
L-Isoleucine <=> (S)-3-Methyl-2-oxopentanoic acid. L-Isoleucine + 2-Oxoglutarate <=> (S)-3-Methyl-2-oxopentanoic acid + L-Glutamate (R02199, EC 2.6.1.42). Catalysed by branched-chain amino acid aminotransferase: FGI33_07760.
L-3-Aminoisobutanoate <=> (S)-Methylmalonate semialdehyde. L-3-Aminoisobutanoate + 2-Oxoglutarate <=> (S)-Methylmalonate semialdehyde + L-Glutamate (R04188, EC 2.6.1.22). Catalysed by 4-aminobutyrate aminotransferase / (S)-3-amino-2-methylpropionate transaminase / 5-aminovalerate transaminase: gabT (FGI33_02290).
